sulfoquinovosyl diacylglycerol biosynthesis

Organism: Solanum pennellii
Source: SpennelliiCyc enzyme list, placed on PMN pathways by enzyme name (computationally predicted pathway/genome database)

Identifier: PWYQT-4427
Synonyms: SQDG biosynthesis
Pathway class: Fatty Acid and Lipid Biosynthesis
Evidence in the reference record: computational

Summary (from the reference record of this pathway):
Photosynthetic membranes, such as plant chloroplast membranes, need a certain amount of anionic lipids for their proper function. These anionic lipids can be either provided as phospholipids (i.e. phosphatidylglycerol) or sulfolipids (i.e. sulfoquinovosyldiacylglycerol or SQDG). SQDG is also classified as a glycolipid. However the characteristic structure of SQDG is the unique head group constituent sulfoquinovose, which is a derivative of glucose where 6-hydroxy is replaced by sulfonate. The synthesis of SQDG is not crucial under normal growth condition. It only becomes important when phosphate is limited[PMID 9465123]. Under such conditions, the increase of SQDG levels compensates the decrease of phospholipids and ensures a constant proportion of anionic lipids in chloroplast membranes [PMID 14675442].

Reactions in order:
1. UDP-α-D-glucose + sulfite + H+ => UDP-α-D-sulfoquinovopyranose + H2O (EC 3.13.1.1; RXN-1223)
   enzyme: UDP-sulfoquinovose synthase, encoded by Sopen08g018650
2. UDP-α-D-sulfoquinovopyranose + a 1,2-diacyl-sn-glycerol => a 1,2-diacyl-3-(6-sulfo-α-D-quinovosyl)-sn-glycerol + UDP + H+ (EC 2.4.1; RXN-1224)
   enzyme: sulfoquinovosyldiacylglycerol synthase, encoded by Sopen09g007150, Sopen03g039200, Sopen10g034560

Genes (4): Sopen08g018650, Sopen09g007150, Sopen03g039200, Sopen10g034560
